A KEGG organism pathway
Organism: Rhizobium favelukesii (Prokaryotes > Bacteria > Alphaproteobacteria > Rhizobium)
Projected from a reference pathway through KEGG orthologs, so not all of it need apply to this organism.

Reactions
  p-Tolualdehyde => Toluate. p-Tolualdehyde + NADP+ + H2O <=> Toluate + NADPH + H+ (R05289, EC 1.2.1.28). Catalysed by benzaldehyde dehydrogenase (NAD): LPU83_1915.
  2-Methylbenzaldehyde => o-Toluate. 2-Methylbenzaldehyde + NADP+ + H2O <=> o-Toluate + NADPH + H+ (R05663, EC 1.2.1.28). Catalysed by benzaldehyde dehydrogenase (NAD): LPU83_1915.
  3-Methylbenzaldehyde => m-Methylbenzoate. 3-Methylbenzaldehyde + NADP+ + H2O <=> m-Methylbenzoate + NADPH + H+ (R05664, EC 1.2.1.28). Catalysed by benzaldehyde dehydrogenase (NAD): LPU83_1915.
  4-Methylcatechol => 2-Hydroxy-5-methyl-cis,cis-muconic semialdehyde. 4-Methylcatechol + Oxygen <=> 2-Hydroxy-5-methyl-cis,cis-muconic semialdehyde (R05295, EC 1.13.11.2). Catalysed by catechol 2,3-dioxygenase: LPU83_1216.
  2-Hydroxy-5-methyl-cis,cis-muconate <=> 2-Oxo-5-methyl-cis-muconate (R05389, EC 5.3.2.6). Catalysed by 4-oxalocrotonate tautomerase: LPU83_3290.
  2,3-Dihydroxytoluene => 2-Hydroxy-6-keto-2,4-heptadienoate. 2,3-Dihydroxytoluene + Oxygen <=> 2-Hydroxy-6-keto-2,4-heptadienoate (R04089, EC 1.13.11.2). Catalysed by catechol 2,3-dioxygenase: LPU83_1216.

The pathway described above: Xylene degradation - Rhizobium favelukesii
KEGG pathway rhl00622
Class: Metabolism > Xenobiotics biodegradation and metabolism
